Pathway: Pentose phosphate pathway - Berkelbacteria bacterium GW2011_GWE1_39_12
KEGG pathway bbgw00030
Organism: Berkelbacteria bacterium GW2011_GWE1_39_12 (Prokaryotes > Bacteria > Bacteria incertae sedis > Bacteria candidate phyla)
The steps and any description are KEGG's general ones. This genome's genes are matched to them by orthology.
Class: Metabolism > Carbohydrate metabolism

[Reactions]
* D-Fructose 6-phosphate <=> alpha-D-Glucose 6-phosphate. alpha-D-Glucose 6-phosphate <=> D-Fructose 6-phosphate (R13199, EC 5.3.1.9). Catalysed by glucose/mannose-6-phosphate isomerase: UT28_C0001G0991.
* alpha-D-Glucose 6-phosphate <=> beta-D-Glucose 6-phosphate (R02739, EC 5.3.1.9). Catalysed by glucose/mannose-6-phosphate isomerase: UT28_C0001G0991.
* D-Fructose 1,6-bisphosphate <=> D-Glyceraldehyde 3-phosphate. D-Fructose 1,6-bisphosphate <=> Glycerone phosphate + D-Glyceraldehyde 3-phosphate (R01068, EC 4.1.2.13). Catalysed by fructose-bisphosphate aldolase, class II: UT28_C0001G0174.
* alpha-D-Glucose 6-phosphate <=> beta-D-Fructose 6-phosphate (R02740, EC 5.3.1.9). Catalysed by glucose/mannose-6-phosphate isomerase: UT28_C0001G0991.
